Organism: Homo sapiens
Evidence: text mining, prediction, high-throughput screens or automatic expansion of pathway diagrams; not curated as such by hand

Text-mined or predicted regulation:
- MITF (Microphthalmia-associated transcription factor) induces transcription of [this gene product] [ExTRI, PAZAR, ReMap, DoRothEA confidence B; PMID 19321441, 23379601]
- MEF2A (Myocyte-specific enhancer factor 2A) induces transcription of [this gene product] [ExTRI; PMID 19321441]
- NFATC1 (Nuclear factor of activated T-cells, cytoplasmic 1) induces transcription of [this gene product] [ExTRI; PMID 19321441]
- ZBTB16 (Zinc finger and BTB domain-containing protein 16) induces transcription of [this gene product] [ExTRI; PMID 23022225]
- Transcription factors without a cited paper, each regulates transcription of [this gene product]: CEBPA, CTCF, E2F4, EGR1, ETS1, FOS, FOXP1, HNF4A, RUNX1, STAT1 [PAZAR, DoRothEA confidence D]; REST [ENCODE-proximal]; TFAP2A [RegNetwork, TRED, DoRothEA confidence D]

Target: ATP6V1B2
Identifier: P21281
Protein name: V-type proton ATPase subunit B, brain isoform